Organism: Panicum hallii
Source: MapMan bin assignment (PLAZA 5.0)

Genes assigned to this bin (12):
Pahal.3G154900, Pahal.7G330500, Pahal.5G152100, Pahal.5G265200, Pahal.9G146000, Pahal.9G147500, Pahal.6G242100, Pahal.3G503500, Pahal.6G242400, Pahal.5G502600, Pahal.2G298800, Pahal.2G226700

MapMan bin: Protein homeostasis > ubiquitin-proteasome system > N-degron pathways > Arg/N-degron pathway > N-terminal modification > cysteine oxidase (PCO)
Identifier: 19.2.1.2.1.1
Parent bin: Protein homeostasis > ubiquitin-proteasome system > N-degron pathways > Arg/N-degron pathway > N-terminal modification
